# Vesicle trafficking > post-Golgi trafficking > vesicle tethering > RAB-GTPase membrane association > RAB-GTPase geranylgeranyltransferase (RGT) complex > accessory subunit

Organism: Tripterygium wilfordii
Source: MapMan bin assignment (PLAZA 5.0)

Genes assigned to this bin (2):
- TWI53G2056
- TWI09G0982

Identifier: 22.3.4.4.1.3
Parent bin: Vesicle trafficking > post-Golgi trafficking > vesicle tethering > RAB-GTPase membrane association > RAB-GTPase geranylgeranyltransferase (RGT) complex
